# Cyanoamino acid metabolism - Chlamydomonas reinhardtii
KEGG pathway cre00460
Organism: Chlamydomonas reinhardtii (Eukaryotes > Plants > Green algae > Chlorophyceae)
The steps and any description are KEGG's general ones. This genome's genes are matched to them by orthology.
Only part of this genome's gene assignments is listed here.
Class: Metabolism > Metabolism of other amino acids

Reactions:
Formamide => Ammonia. Formamide + H2O <=> Formate + Ammonia (R00524, EC 3.5.1.49). Catalysed by formamidase: CHLRE_16g691750v5.
Glycine <=> L-Serine. 5,10-Methylenetetrahydrofolate + Glycine + H2O <=> Tetrahydrofolate + L-Serine (R00945, EC 2.1.2.1). Catalysed by glycine hydroxymethyltransferase: CHLRE_06g293950v5, CHLRE_09g411900v5, CHLRE_16g664550v5.
